Pathway: Biosynthesis of unsaturated fatty acids - Volvox carteri f. nagariensis
KEGG pathway vcn01040
Organism: Volvox carteri f. nagariensis (Eukaryotes > Plants > Green algae > Chlorophyceae)
Derived from the reference map by orthology, which does not show that the pathway is active here.
Class: Metabolism > Lipid metabolism

[beta-Oxidation, peroxisome, VLCFA (module M00861, partly present)]
1. (6Z,9Z,12Z,15Z,18Z,21Z)-Tetracosahexaenoyl-CoA => (2E,6Z,9Z,12Z,15Z,18Z,21Z)-Tetracosaheptaenoyl-CoA. (6Z,9Z,12Z,15Z,18Z,21Z)-Tetracosahexaenoyl-CoA + Oxygen <=> (2E,6Z,9Z,12Z,15Z,18Z,21Z)-Tetracosaheptaenoyl-CoA + Hydrogen peroxide (R07934, EC 1.3.3.6). Catalysed by acyl-CoA oxidase: VOLCADRAFT_104659, VOLCADRAFT_58804, VOLCADRAFT_92640, VOLCADRAFT_93927, VOLCADRAFT_93964.
2. (2E,6Z,9Z,12Z,15Z,18Z,21Z)-Tetracosaheptaenoyl-CoA => (3R,6Z,9Z,12Z,15Z,18Z,21Z)-3-Hydroxytetracosahexaenoyl-CoA. Reaction R07935. No gene is listed for this step.
3. (3R,6Z,9Z,12Z,15Z,18Z,21Z)-3-Hydroxytetracosahexaenoyl-CoA => (6Z,9Z,12Z,15Z,18Z,21Z)-3-Oxotetracosahexaenoyl-CoA. Reaction R07936. No gene is listed for this step.
4. (6Z,9Z,12Z,15Z,18Z,21Z)-3-Oxotetracosahexaenoyl-CoA => (4Z,7Z,10Z,13Z,16Z,19Z)-Docosahexaenoyl-CoA. (4Z,7Z,10Z,13Z,16Z,19Z)-Docosahexaenoyl-CoA + Acetyl-CoA <=> CoA + (6Z,9Z,12Z,15Z,18Z,21Z)-3-Oxotetracosahexaenoyl-CoA (R07937, EC 2.3.1.16). Catalysed by acetyl-CoA acyltransferase 1: VOLCADRAFT_102696.
5. New starting compound: (6Z,9Z,12Z,15Z,18Z)-Tetracosapentaenoyl-CoA => (2E,6Z,9Z,12Z,15Z,18Z)-Tetracosahexaenoyl-CoA. (6Z,9Z,12Z,15Z,18Z)-Tetracosapentaenoyl-CoA + Oxygen <=> (2E,6Z,9Z,12Z,15Z,18Z)-Tetracosahexaenoyl-CoA + Hydrogen peroxide (R07950, EC 1.3.3.6). Catalysed by acyl-CoA oxidase: VOLCADRAFT_104659, VOLCADRAFT_58804, VOLCADRAFT_92640, VOLCADRAFT_93927, VOLCADRAFT_93964.
6. (2E,6Z,9Z,12Z,15Z,18Z)-Tetracosahexaenoyl-CoA => (3R,6Z,9Z,12Z,15Z,18Z)-3-Hydroxytetracosapentaenoyl-CoA. Reaction R07951. No gene is listed for this step.
7. (3R,6Z,9Z,12Z,15Z,18Z)-3-Hydroxytetracosapentaenoyl-CoA => (6Z,9Z,12Z,15Z,18Z)-3-Oxotetracosapentaenoyl-CoA. Reaction R07952. No gene is listed for this step.
8. (6Z,9Z,12Z,15Z,18Z)-3-Oxotetracosapentaenoyl-CoA => (4Z,7Z,10Z,13Z,16Z)-Docosapentaenoyl-CoA. (4Z,7Z,10Z,13Z,16Z)-Docosapentaenoyl-CoA + Acetyl-CoA <=> CoA + (6Z,9Z,12Z,15Z,18Z)-3-Oxotetracosapentaenoyl-CoA (R07953, EC 2.3.1.16). Catalysed by acetyl-CoA acyltransferase 1: VOLCADRAFT_102696.

[Further reactions]
- Octadecanoyl-[acyl-carrier protein] => Oleoyl-[acyl-carrier protein]. Octadecanoyl-[acyl-carrier protein] + 2 Reduced ferredoxin + Oxygen + 2 H+ <=> Oleoyl-[acyl-carrier protein] + 2 Oxidized ferredoxin + 2 H2O (R03370, EC 1.14.19.2). Catalysed by acyl-[acyl-carrier protein] desaturase: VOLCADRAFT_109049, VOLCADRAFT_62507.
- 3-Hydroxyoctadecanoyl-CoA => (2E)-Octadecenoyl-CoA. 3-Hydroxyoctadecanoyl-CoA <=> (2E)-Octadecenoyl-CoA + H2O (R07760, EC 4.2.1.134). Catalysed by very-long-chain (3R)-3-hydroxyacyl-CoA dehydratase: VOLCADRAFT_61480, VOLCADRAFT_83422.
- NADPH + H+ + (2E)-Octadecenoyl-CoA => Stearoyl-CoA. (2E)-Octadecenoyl-CoA + NADPH + H+ <=> Stearoyl-CoA + NADP+ (R07761, EC 1.3.1.93). Catalysed by very-long-chain enoyl-CoA reductase: VOLCADRAFT_72272.
- Stearoyl-CoA => Oleoyl-CoA. Stearoyl-CoA + 2 Ferrocytochrome b5 + Oxygen + 2 H+ <=> Oleoyl-CoA + 2 Ferricytochrome b5 + 2 H2O (R02222, EC 1.14.19.1). Catalysed by stearoyl-CoA desaturase (Delta-9 desaturase): VOLCADRAFT_83090.
- Links Oleoyl-CoA and Linoleoyl-CoA. Oleoyl-CoA + 2 Ferrocytochrome b5 + Oxygen + 2 H+ <=> Linoleoyl-CoA + 2 Ferricytochrome b5 + 2 H2O (R11043, EC 1.14.19.6). Catalysed by omega-6 fatty acid desaturase / acyl-lipid omega-6 desaturase (Delta-12 desaturase): VOLCADRAFT_66373.
- Palmitoyl-CoA => Palmitoleoyl-CoA. Palmitoyl-CoA + 2 Ferrocytochrome b5 + Oxygen + 2 H+ <=> Palmitoleoyl-CoA + 2 Ferricytochrome b5 + 2 H2O (R12173, EC 1.14.19.1). Catalysed by stearoyl-CoA desaturase (Delta-9 desaturase): VOLCADRAFT_83090.
